Organism: Malacoplasma iowae DK-CPA. Proteins placed by automatic annotation (unreviewed entries).

Sub-pathway: FAD from FMN
Step 1 of 1: FAD synthase (EC 2.7.7.2); riboflavin kinase (EC 2.7.1.26). Genes: ribF (P271_70, A0A084U2Q8)
  FMN + ATP + H(+) = FAD + diphosphate [RHEA:17237]
  riboflavin + ATP = FMN + ADP + H(+) [RHEA:14357]

Pathway: FAD biosynthesis (cofactor biosynthesis) in Malacoplasma iowae DK-CPA.
